MapMan bin: Secondary metabolism > terpenoids > carotenoid biosynthesis
Species: Vanilla planifolia
Database: MapMan bin assignment (PLAZA 5.0)
Identifier: 9.1.6
Parent bin: Secondary metabolism > terpenoids
Child terms with annotated genes: Secondary metabolism > terpenoids > carotenoid biosynthesis > carotenes (8); Secondary metabolism > terpenoids > carotenoid biosynthesis > xanthophylls (10); Secondary metabolism > terpenoids > carotenoid biosynthesis > apocarotenoids (3)

Secondary metabolism > terpenoids > carotenoid biosynthesis > carotenes (8):
HPP92_024552 HPP92_026135 HPP92_005452 HPP92_009060 HPP92_009073 HPP92_015926 HPP92_002245 HPP92_016649

Secondary metabolism > terpenoids > carotenoid biosynthesis > xanthophylls (10):
HPP92_000177 HPP92_000723 HPP92_003369 HPP92_003465 HPP92_004191 HPP92_010971 HPP92_015168 HPP92_020222 HPP92_021861 HPP92_022234

Secondary metabolism > terpenoids > carotenoid biosynthesis > apocarotenoids (3):
HPP92_006323 HPP92_023574 HPP92_027883
